A KEGG organism pathway
Organism: Desulfomarina profundi (Prokaryotes > Bacteria > Thermodesulfobacteriota > Desulfomarina)
Projected from a reference pathway through KEGG orthologs, so not all of it need apply to this organism.
Only part of this genome's gene assignments is listed here.

Reaction sequence 1
(1) Pyruvate + Thiamin diphosphate => 2-(alpha-Hydroxyethyl)thiamine diphosphate. Pyruvate + Thiamin diphosphate <=> 2-(alpha-Hydroxyethyl)thiamine diphosphate + CO2 (R00014, EC 1.2.4.1). Catalysed by pyruvate dehydrogenase E1 component subunit alpha: DGMP_30400; pyruvate dehydrogenase E1 component subunit beta: DGMP_30410.
(2) 2-(alpha-Hydroxyethyl)thiamine diphosphate + Enzyme N6-(lipoyl)lysine <=> [Dihydrolipoyllysine-residue acetyltransferase] S-acetyldihydrolipoyllysine + Thiamin diphosphate (R03270, EC 1.2.4.1). Catalysed by pyruvate dehydrogenase E1 component subunit alpha: DGMP_30400; pyruvate dehydrogenase E1 component subunit beta: DGMP_30410.
(3) [Dihydrolipoyllysine-residue acetyltransferase] S-acetyldihydrolipoyllysine => Acetyl-CoA + Enzyme N6-(dihydrolipoyl)lysine. Acetyl-CoA + Enzyme N6-(dihydrolipoyl)lysine <=> CoA + [Dihydrolipoyllysine-residue acetyltransferase] S-acetyldihydrolipoyllysine (R02569, EC 2.3.1.12). Catalysed by pyruvate dehydrogenase E2 component (dihydrolipoyllysine-residue acetyltransferase): DGMP_30420.
- Alternative to steps 1-3: Pyruvate => Acetyl-CoA. Pyruvate + CoA + NAD+ <=> Acetyl-CoA + CO2 + NADH + H+ (R00209, EC 1.2.1.104). Catalysed by pyruvate dehydrogenase E1 component subunit alpha: DGMP_30400; pyruvate dehydrogenase E1 component subunit beta: DGMP_30410; dihydrolipoyl dehydrogenase: lpdA_1 (DGMP_02010), lpdA_2 (DGMP_30430); pyruvate dehydrogenase E2 component (dihydrolipoyllysine-residue acetyltransferase): DGMP_30420. Alternatively: 2 Reduced ferredoxin + Acetyl-CoA + CO2 + 2 H+ <=> 2 Oxidized ferredoxin + Pyruvate + CoA (R01196, EC 1.2.7.1). Catalysed by pyruvate ferredoxin oxidoreductase alpha subunit: porA_1 (DGMP_04070), porA_2 (DGMP_23550); pyruvate ferredoxin oxidoreductase beta subunit: DGMP_04080, DGMP_23560; pyruvate ferredoxin oxidoreductase delta subunit: DGMP_23540; pyruvate ferredoxin oxidoreductase gamma subunit: DGMP_04050; 2-oxoisovalerate/pyruvate ferredoxin oxidoreductase gamma subunit: DGMP_23530; pyruvate-ferredoxin/flavodoxin oxidoreductase: por (DGMP_07220). Alternatively: Pyruvate + CoA + Oxidized flavodoxin <=> Acetyl-CoA + CO2 + Reduced flavodoxin (R10866, EC 1.2.8.1). Catalysed by pyruvate-ferredoxin/flavodoxin oxidoreductase: por.
(4) Enzyme N6-(dihydrolipoyl)lysine <=> Enzyme N6-(lipoyl)lysine. Enzyme N6-(dihydrolipoyl)lysine + NAD+ <=> Enzyme N6-(lipoyl)lysine + NADH + H+ (R07618, EC 1.8.1.4). Catalysed by dihydrolipoyl dehydrogenase: lpdA_1, lpdA_2.

Reaction sequence 2
(1) Octanoyl-[acp] => [Lipoyl-carrier protein E2]-N6-octanoyl-L-lysine. Octanoyl-[acp] + Lipoyl-carrier protein E2 <=> [Lipoyl-carrier protein E2]-N6-octanoyl-L-lysine + Acyl-carrier protein (R12427, EC 2.3.1.181). Catalysed by lipoyl(octanoyl) transferase: DGMP_39650.
(2) [Lipoyl-carrier protein E2]-N6-octanoyl-L-lysine => Enzyme N6-(dihydrolipoyl)lysine. [Lipoyl-carrier protein E2]-N6-octanoyl-L-lysine + [Fe-S] cluster scaffold protein carrying a [4Fe-4S]2+ cluster + 2 S-Adenosyl-L-methionine + 2 Reduced [2Fe-2S] ferredoxin + 8 H+ <=> Enzyme N6-(dihydrolipoyl)lysine + [Fe-S] cluster scaffold protein + 2 Hydrogen sulfide + 4 Fe2+ + 2 L-Methionine + 2 5'-Deoxyadenosine + 2 Oxidized [2Fe-2S] ferredoxin (R12423, EC 2.8.1.8). Catalysed by lipoyl synthase: lipA1 (DGMP_39660).
(3) From the substrate of step 1: Octanoyl-[acp] => [Glycine cleavage system H]-N6-octanoyl-L-lysine. Octanoyl-[acp] + Glycine cleavage system H <=> [Glycine cleavage system H]-N6-octanoyl-L-lysine + Acyl-carrier protein (R12428, EC 2.3.1.181). Catalysed by lipoyl(octanoyl) transferase: DGMP_39650.
(4) [Glycine cleavage system H]-N6-octanoyl-L-lysine => Dihydrolipoylprotein. [Glycine cleavage system H]-N6-octanoyl-L-lysine + [Fe-S] cluster scaffold protein carrying a [4Fe-4S]2+ cluster + 2 S-Adenosyl-L-methionine + 2 Reduced [2Fe-2S] ferredoxin + 8 H+ <=> Dihydrolipoylprotein + [Fe-S] cluster scaffold protein + 2 Hydrogen sulfide + 4 Fe2+ + 2 L-Methionine + 2 5'-Deoxyadenosine + 2 Oxidized [2Fe-2S] ferredoxin (R12424, EC 2.8.1.8). Catalysed by lipoyl synthase: lipA1.

Reaction sequence 3
(1) Glycine + Lipoylprotein <=> [Protein]-S8-aminomethyldihydrolipoyllysine + CO2 (R03425, EC 1.4.4.2). Catalysed by glycine cleavage system P protein (glycine dehydrogenase) subunit 1: DGMP_21810, gcvPA (DGMP_39610); glycine cleavage system P protein (glycine dehydrogenase) subunit 2: DGMP_21800, DGMP_39630.
(2) [Protein]-S8-aminomethyldihydrolipoyllysine + Tetrahydrofolate <=> Dihydrolipoylprotein + 5,10-Methylenetetrahydrofolate + Ammonia (R04125, EC 2.1.2.10). Catalysed by glycine cleavage system T protein (aminomethyltransferase): gcvT (DGMP_39590).
(3) Dihydrolipoylprotein <=> Lipoylprotein. Dihydrolipoylprotein + NAD+ <=> Lipoylprotein + NADH + H+ (R03815, EC 1.8.1.4). Catalysed by dihydrolipoyl dehydrogenase: lpdA_1, lpdA_2.
(4) From the substrate of step 2: Glycine + Tetrahydrofolate => Ammonia + 5,10-Methylenetetrahydrofolate. Glycine + Tetrahydrofolate + NAD+ <=> 5,10-Methylenetetrahydrofolate + Ammonia + CO2 + NADH + H+ (R01221, EC 1.4.1.27). Catalysed by glycine cleavage system P protein (glycine dehydrogenase) subunit 1: DGMP_21810, gcvPA; glycine cleavage system P protein (glycine dehydrogenase) subunit 2: DGMP_21800, DGMP_39630; dihydrolipoyl dehydrogenase: lpdA_1, lpdA_2; glycine cleavage system T protein (aminomethyltransferase): gcvT; glycine cleavage system H protein: gcvH (DGMP_39600).

This pathway is Lipoic acid metabolism - Desulfomarina profundi.
KEGG pathway dbk00785
Class: Metabolism > Metabolism of cofactors and vitamins

Modules complete in this genome
- Glycine cleavage system (M00621)
- Pyruvate oxidation, pyruvate => acetyl-CoA (M00307)
- Lipoic acid biosynthesis, plants and bacteria, octanoyl-ACP => dihydrolipoyl-E2/H (M00881)
